A KEGG organism pathway
Organism: Chenggangzhangella methanolivorans (Prokaryotes > Bacteria > Alphaproteobacteria > Chenggangzhangella)
Derived from the reference map by orthology, which does not show that the pathway is active here.
Only part of this genome's gene assignments is listed here.

Reactions
  di-trans,poly-cis-Undecaprenyl diphosphate => di-trans,poly-cis-Undecaprenyl phosphate. di-trans,poly-cis-Undecaprenyl diphosphate + H2O <=> di-trans,poly-cis-Undecaprenyl phosphate + Orthophosphate (R05627, EC 3.6.1.27). Catalysed by undecaprenyl-diphosphatase: K6K41_27445.

Name of this pathway: Teichoic acid biosynthesis - Chenggangzhangella methanolivorans
KEGG pathway cmet00552
Class: Metabolism > Glycan biosynthesis and metabolism

Teichoic acids (TAs) are a class of cell surface glycopolymers found in the cell wall of Gram-positive bacteria. They are anionic polymers consisting of glycerol phosphate (GroP) or ribitol phosphate (RboP) repeat units linked by phosphodiester bonds. There are two types of teichoic acids: wall teichoic acid (WTA), which is attached to peptidoglycan by a disaccharide linkage unit, and lipoteichoic acid (LTA), which is attached to the plasma membrane by the Glc-DAG anchor. The repat units of both WTA and LTA may further be modified by glycosyl residues and/or D-alanine esters, generating structural variations.
